Methylamine degradation in Amycolatopsis japonica

Class: One-carbon metabolism. Proteins placed by automatic annotation (unreviewed entries).

Other members. Genes: AJAP_33175 (A0A075V2N9)
